Organism: Amborella trichopoda
Source: MapMan bin assignment (PLAZA 5.0)

Genes assigned to this bin (1):
- ATR0721G152

MapMan bin: Chromatin organisation > nucleosome remodeling > CHD chromatin remodeling activities > CHD1-type chromatin remodeling factor (CHR5)
Identifier: 12.4.7.1
Parent bin: Chromatin organisation > nucleosome remodeling > CHD chromatin remodeling activities
